Glycine biosynthesis in Taibaiella lutea

Class: Amino-acid biosynthesis. Proteins placed by automatic annotation (unreviewed entries).

Sub-pathway: glycine from L-serine
Step 1 of 1: glycine hydroxymethyltransferase (EC 2.1.2.1). Genes: glyA (F0919_08920, A0A5M6CI74)
  (6R)-5,10-methylene-5,6,7,8-tetrahydrofolate + glycine + H2O = (6S)-5,6,7,8-tetrahydrofolate + L-serine [RHEA:15481]
